Organism: Methanobacterium congolense. Proteins placed by automatic annotation (unreviewed entries).

Sub-pathway: cob(II)yrinate a,c-diamide from sirohydrochlorin (anaerobic route)
Step 1 of 10: sirohydrochlorin cobaltochelatase (EC 4.99.1.3); sirohydrochlorin nickelchelatase (EC 4.99.1.11). Genes: cbiX (MCBB_2224, A0A1D3L552)
  Co-sirohydrochlorin + 2 H(+) = sirohydrochlorin + Co(2+) [RHEA:15893]
  Ni-sirohydrochlorin + 2 H(+) = sirohydrochlorin + Ni(2+) [RHEA:52796]
Step 6 of 10: cobalt-precorrin-5B (C(1))-methyltransferase (EC 2.1.1.195). Genes: cbiD (MCBB_0750, A0A1D3L0X1)
  Co-precorrin-5B + S-adenosyl-L-methionine = Co-precorrin-6A + S-adenosyl-L-homocysteine [RHEA:26285]
Step 8 of 10: cobalt-precorrin-6B (C(15))-methyltransferase [decarboxylating] (EC 2.1.1.196). Genes: cbiT 1 (MCBB_1203, A0A1D3L2B5)
  Co-precorrin-6B + S-adenosyl-L-methionine = Co-precorrin-7 + S-adenosyl-L-homocysteine + CO2 [RHEA:36067]
Step 10 of 10: cobyrinate a,c-diamide synthase (glutamine-hydrolyzing) (EC 6.3.5.11); Ni-sirohydrochlorin a,c-diamide synthase (EC 6.3.5.12). Genes: cbiA (MCBB_0001, A0A1D3KZ75)
  cob(II)yrinate + 2 L-glutamine + 2 ATP + 2 H2O = cob(II)yrinate a,c diamide + 2 L-glutamate + 2 ADP + 2 phosphate + 2 H(+) [RHEA:26289]
  Ni-sirohydrochlorin + 2 L-glutamine + 2 ATP + 2 H2O = Ni-sirohydrochlorin a,c-diamide + 2 L-glutamate + 2 ADP + 2 phosphate + 2 H(+) [RHEA:52896]

Sub-pathway: adenosylcobalamin from cob(II)yrinate a,c-diamide
Step 7 of 7: adenosylcobinamide-GDP ribazoletransferase (EC 2.7.8.26). Genes: cobS (MCBB_1949, A0A1D3L4E8)
  alpha-ribazole + adenosylcob(III)inamide-GDP = adenosylcob(III)alamin + GMP + H(+) [RHEA:16049]
  alpha-ribazole 5'-phosphate + adenosylcob(III)inamide-GDP = adenosylcob(III)alamin 5'-phosphate + GMP + H(+) [RHEA:23560]

Not placed at a step:
Other members. Genes: cbiE (MCBB_0072, A0A1D3KZH7), cobQ1 (MCBB_0448, A0A1D3L0B1), cbiC (MCBB_0491, A0A1D3L0B9), cbiJ (MCBB_0430, A0A1D3L0K2), cbiM (MCBB_0675, A0A1D3L106), cbiN (MCBB_0676, A0A1D3L175), cobD (MCBB_2325, A0A1D3L5F9), cbiL (MCBB_2283, A0A1D3L5G1), cbiH (MCBB_2331, A0A1D3L5N9)

Pathway: adenosylcobalamin biosynthesis (cofactor biosynthesis) in Methanobacterium congolense.
